1,6-anhydro-N-acetylmuramate degradation in Runella slithyformis DSM 19594

Class: Amino-sugar metabolism. Proteins placed by automatic annotation (unreviewed entries).

Member: anhydro-N-acetylmuramic acid kinase (EC 2.7.1.170). Genes: anmK (Runsl_5551, A0A7U3ZR65)
  1,6-anhydro-N-acetyl-beta-muramate + ATP + H2O = N-acetyl-D-muramate 6-phosphate + ADP + H(+) [RHEA:24952]
